Organism: Maridesulfovibrio hydrothermalis AM13 = DSM 14728. Proteins placed by automatic annotation (unreviewed entries).

Sub-pathway: D-glycero-alpha-D-manno-heptose 7-phosphate and D-glycero-beta-D-manno-heptose 7-phosphate from sedoheptulose 7-phosphate
Step 1 of 1: D-sedoheptulose-7-phosphate isomerase (EC 5.3.1.28). Genes: gmhA (DESAM_21674, L0REI9)
  2 D-sedoheptulose 7-phosphate = D-glycero-alpha-D-manno-heptose 7-phosphate + D-glycero-beta-D-manno-heptose 7-phosphate [RHEA:27489]

Pathway: D-glycero-D-manno-heptose 7-phosphate biosynthesis (carbohydrate biosynthesis) in Maridesulfovibrio hydrothermalis AM13 = DSM 14728.
